A KEGG organism pathway
Organism: Peribacillus butanolivorans (Prokaryotes > Bacteria > Bacilli > Peribacillus)
Projected from a reference pathway through KEGG orthologs, so not all of it need apply to this organism.

## Reactions
  UDP-N-acetyl-alpha-D-glucosamine => UDP-N-acetyl-3-(1-carboxyvinyl)-D-glucosamine. Phosphoenolpyruvate + UDP-N-acetyl-alpha-D-glucosamine <=> UDP-N-acetyl-3-(1-carboxyvinyl)-D-glucosamine + Orthophosphate (R00660, EC 2.5.1.7). Catalysed by UDP-N-acetylglucosamine 1-carboxyvinyltransferase: murA (DTO10_10585), DTO10_10860.
  UDP-N-acetyl-3-(1-carboxyvinyl)-D-glucosamine => UDP-N-acetylmuramate. UDP-N-acetylmuramate + NAD+ <=> UDP-N-acetyl-3-(1-carboxyvinyl)-D-glucosamine + NADH + H+ (R03191, EC 1.3.1.98). Catalysed by UDP-N-acetylmuramate dehydrogenase: DTO10_20085.
  UDP-N-acetylmuramate => UDP-N-acetylmuramoyl-L-alanine. ATP + UDP-N-acetylmuramate + L-Alanine <=> ADP + Orthophosphate + UDP-N-acetylmuramoyl-L-alanine (R03193, EC 6.3.2.8). Catalysed by UDP-N-acetylmuramate--alanine ligase: DTO10_05370.
  UDP-N-acetylmuramoyl-L-alanine => UDP-N-acetylmuramoyl-L-alanyl-D-glutamate. ATP + UDP-N-acetylmuramoyl-L-alanine + D-Glutamate <=> ADP + Orthophosphate + UDP-N-acetylmuramoyl-L-alanyl-D-glutamate (R02783, EC 6.3.2.9). Catalysed by UDP-N-acetylmuramoylalanine--D-glutamate ligase: DTO10_20075.
  UDP-N-acetylmuramoyl-L-alanyl-gamma-D-glutamyl-L-lysine + D-Alanyl-D-alanine => UDPMurNAc(oyl-L-Ala-D-gamma-Glu-L-Lys-D-Ala-D-Ala). ATP + UDP-N-acetylmuramoyl-L-alanyl-gamma-D-glutamyl-L-lysine + D-Alanyl-D-alanine <=> ADP + Orthophosphate + UDPMurNAc(oyl-L-Ala-D-gamma-Glu-L-Lys-D-Ala-D-Ala) (R04573, EC 6.3.2.10). Catalysed by UDP-N-acetylmuramoyl-tripeptide--D-alanyl-D-alanine ligase: murF (DTO10_13120).
  UDPMurNAc(oyl-L-Ala-D-gamma-Glu-L-Lys-D-Ala-D-Ala) + di-trans,poly-cis-Undecaprenyl phosphate => MurAc(oyl-L-Ala-D-gamma-Glu-L-Lys-D-Ala-D-Ala)-diphospho-undecaprenol. UDPMurNAc(oyl-L-Ala-D-gamma-Glu-L-Lys-D-Ala-D-Ala) + di-trans,poly-cis-Undecaprenyl phosphate <=> UMP + MurAc(oyl-L-Ala-D-gamma-Glu-L-Lys-D-Ala-D-Ala)-diphospho-undecaprenol (R05629, EC 2.7.8.13). Catalysed by phospho-N-acetylmuramoyl-pentapeptide-transferase: DTO10_20070.
  MurAc(oyl-L-Ala-D-gamma-Glu-L-Lys-D-Ala-D-Ala)-diphospho-undecaprenol => Undecaprenyl-diphospho-N-acetylmuramoyl-(N-acetylglucosamine)-L-alanyl-gamma-D-glutamyl-L-lysyl-D-alanyl-D-alanine. MurAc(oyl-L-Ala-D-gamma-Glu-L-Lys-D-Ala-D-Ala)-diphospho-undecaprenol + UDP-N-acetyl-alpha-D-glucosamine <=> Undecaprenyl-diphospho-N-acetylmuramoyl-(N-acetylglucosamine)-L-alanyl-gamma-D-glutamyl-L-lysyl-D-alanyl-D-alanine + UDP (R05662, EC 2.4.1.227). Catalysed by UDP-N-acetylglucosamine--N-acetylmuramyl-(pentapeptide) pyrophosphoryl-undecaprenol N-acetylglucosamine transferase: DTO10_01285.
  UDP-N-acetylmuramoyl-L-alanyl-D-glutamate => UDP-N-acetylmuramoyl-L-alanyl-gamma-D-glutamyl-meso-2,6-diaminopimelate. ATP + UDP-N-acetylmuramoyl-L-alanyl-D-glutamate + meso-2,6-Diaminoheptanedioate <=> ADP + Orthophosphate + UDP-N-acetylmuramoyl-L-alanyl-gamma-D-glutamyl-meso-2,6-diaminopimelate (R02788, EC 6.3.2.13). Catalysed by UDP-N-acetylmuramoyl-L-alanyl-D-glutamate--2,6-diaminopimelate ligase: DTO10_20065.
  UDP-N-acetylmuramoyl-L-alanyl-gamma-D-glutamyl-meso-2,6-diaminopimelate + D-Alanyl-D-alanine => UDP-N-acetylmuramoyl-L-alanyl-D-glutamyl-6-carboxy-L-lysyl-D-alanyl-D-alanine. ATP + UDP-N-acetylmuramoyl-L-alanyl-gamma-D-glutamyl-meso-2,6-diaminopimelate + D-Alanyl-D-alanine <=> ADP + Orthophosphate + UDP-N-acetylmuramoyl-L-alanyl-D-glutamyl-6-carboxy-L-lysyl-D-alanyl-D-alanine (R04617, EC 6.3.2.10). Catalysed by UDP-N-acetylmuramoyl-tripeptide--D-alanyl-D-alanine ligase: murF.
  UDP-N-acetylmuramoyl-L-alanyl-D-glutamyl-6-carboxy-L-lysyl-D-alanyl-D-alanine + di-trans,poly-cis-Undecaprenyl phosphate => Undecaprenyl-diphospho-N-acetylmuramoyl-L-alanyl-D-glutamyl-meso-2,6-diaminopimeloyl-D-alanyl-D-alanine. UDP-N-acetylmuramoyl-L-alanyl-D-glutamyl-6-carboxy-L-lysyl-D-alanyl-D-alanine + di-trans,poly-cis-Undecaprenyl phosphate <=> UMP + Undecaprenyl-diphospho-N-acetylmuramoyl-L-alanyl-D-glutamyl-meso-2,6-diaminopimeloyl-D-alanyl-D-alanine (R05630, EC 2.7.8.13). Catalysed by phospho-N-acetylmuramoyl-pentapeptide-transferase: DTO10_20070.
  Undecaprenyl-diphospho-N-acetylmuramoyl-L-alanyl-D-glutamyl-meso-2,6-diaminopimeloyl-D-alanyl-D-alanine => Undecaprenyl-diphospho-N-acetylmuramoyl-(N-acetylglucosamine)-L-alanyl-D-glutamyl-meso-2,6-diaminopimeloyl-D-alanyl-D-alanine. Undecaprenyl-diphospho-N-acetylmuramoyl-L-alanyl-D-glutamyl-meso-2,6-diaminopimeloyl-D-alanyl-D-alanine + UDP-N-acetyl-alpha-D-glucosamine <=> Undecaprenyl-diphospho-N-acetylmuramoyl-(N-acetylglucosamine)-L-alanyl-D-glutamyl-meso-2,6-diaminopimeloyl-D-alanyl-D-alanine + UDP (R05032, EC 2.4.1.227). Catalysed by UDP-N-acetylglucosamine--N-acetylmuramyl-(pentapeptide) pyrophosphoryl-undecaprenol N-acetylglucosamine transferase: DTO10_01285.
  UDP-N-acetyl-3-(1-carboxyvinyl)-D-glucosamine => UDP-N-acetylmuramate. UDP-N-acetylmuramate + NADP+ <=> UDP-N-acetyl-3-(1-carboxyvinyl)-D-glucosamine + NADPH + H+ (R03192, EC 1.3.1.98). Catalysed by UDP-N-acetylmuramate dehydrogenase: DTO10_20085.
  D-Alanine <=> D-Alanyl-D-alanine. ATP + 2 D-Alanine <=> ADP + Orthophosphate + D-Alanyl-D-alanine (R01150, EC 6.3.2.4). Catalysed by D-alanine-D-alanine ligase: DTO10_13115.
  di-trans,poly-cis-Undecaprenol => di-trans,poly-cis-Undecaprenyl phosphate. ATP + di-trans,poly-cis-Undecaprenol <=> ADP + di-trans,poly-cis-Undecaprenyl phosphate (R05626, EC 2.7.1.66). Catalysed by undecaprenol kinase: DTO10_03485.
  trans,trans-Farnesyl diphosphate => di-trans,poly-cis-Undecaprenyl diphosphate. trans,trans-Farnesyl diphosphate + 8 Isopentenyl diphosphate <=> di-trans,poly-cis-Undecaprenyl diphosphate + 8 Diphosphate (R06447, EC 2.5.1.31). Catalysed by undecaprenyl diphosphate synthase: DTO10_20755.
  di-trans,poly-cis-Undecaprenyl diphosphate => di-trans,poly-cis-Undecaprenyl phosphate. di-trans,poly-cis-Undecaprenyl diphosphate + H2O <=> di-trans,poly-cis-Undecaprenyl phosphate + Orthophosphate (R05627, EC 3.6.1.27). Catalysed by undecaprenyl-diphosphatase: DTO10_01245, DTO10_09160; undecaprenyl-diphosphatase: DTO10_14965.

## Other genes on the map
  DTO10_02120: PBP1A family penicillin-binding protein [K05366; EC 2.4.99.28, 3.4.16.4]
  DTO10_17745: PBP1A family penicillin-binding protein [K12555; EC 2.4.99.28, 3.4.16.4]
  DTO10_22860: PBP1A family penicillin-binding protein [K12555; EC 2.4.99.28, 3.4.16.4]
  DTO10_09290: penicillin-binding protein [K18770; EC 2.4.99.28, 3.4.16.4]
  DTO10_10960: PBP1A family penicillin-binding protein [K21464; EC 2.4.99.28, 3.4.16.4]
  DTO10_19335: FtsW/RodA/SpoVE family cell cycle protein [K03588; EC 2.4.99.28]
  spoVE (DTO10_20080): stage V sporulation protein E [K03588; EC 2.4.99.28]
  DTO10_09650: rod shape-determining protein RodA [K05837; EC 2.4.99.28]
  DTO10_20055: penicillin-binding protein [K08724]
  DTO10_20060: stage V sporulation protein
  (sporulation-specific: penicillin-binding protein)
  DTO10_03325: penicillin-binding protein 2 [K21465]
  DTO10_17920: penicillin-binding protein 2 [K21465]
  DTO10_02555: D-alanyl-D-alanine carboxypeptidase [K07258; EC 3.4.16.4]
  DTO10_02660: D-alanyl-D-alanine carboxypeptidase [K07258; EC 3.4.16.4]
  DTO10_11795: D-alanyl-D-alanine carboxypeptidase [K07258; EC 3.4.16.4]
  DTO10_13520: D-alanyl-D-alanine carboxypeptidase [K07258; EC 3.4.16.4]
  dacB (DTO10_14440): D-alanyl-D-alanine carboxypeptidase/D-alanyl-D-alanine-endopeptidase [K07259; EC 3.4.16.4, 3.4.21.-]
  DTO10_01710: D-alanyl-D-alanine carboxypeptidase [K07260; EC 3.4.17.14]
  DTO10_09930: D-alanyl-D-alanine carboxypeptidase family protein [K07260; EC 3.4.17.14]
  DTO10_05310: peptidoglycan glycosyltransferase [K03693]

The pathway described above: Peptidoglycan biosynthesis - Peribacillus butanolivorans
KEGG pathway pbut00550
Class: Metabolism > Glycan biosynthesis and metabolism
